Transport, Outer Membrane Porin in Saccharopolyspora erythraea NRRL 2338
Subsystem of EMBL GEMs Saccharopolyspora erythraea NRRL 2338, a genome-scale metabolic model of Saccharopolyspora erythraea NRRL 2338. It holds 65 reactions and 1 gene.
The model file names no subsystems; reactions are grouped by the subsystem or pathway that their identifiers have in BiGG, VMH, KEGG or MetaCyc, so a group may be only a fragment of its pathway.

reaction | equation | compartment | EC | gene rule | PMID
3 hydroxyphenylacetic acid transport via diffusion extracellular to periplasm | 3 Hydroxyphenylacetic acid [extracellular space] <=> 3 Hydroxyphenylacetic acid [periplasm] | several | - | SACE_RS09405 | -
Agmatine transport via diffusion (extracellular to periplasm) | Agmatine [extracellular space] <=> Agmatine [periplasm] | several | - | - | -
Alpha-ketoglutarate transport via diffusion (extracellular to periplasm) | 2-Oxoglutarate [extracellular space] <=> 2-Oxoglutarate [periplasm] | several | - | - | -
L-alanine transport via diffusion (extracellular to periplasm) | L-Alanine [extracellular space] <=> L-Alanine [periplasm] | several | - | - | -
Allantoin transport via diffusion (extracellular to periplasm) | Allantoin [extracellular space] <=> Allantoin [periplasm] | several | - | - | -
AMP transport via diffusion (extracellular to periplasm) | AMP [extracellular space] <=> AMP [periplasm] | several | - | - | -
GlcNAc-anhMurNAc transport via diffusion (extracellular to periplasm) | N-Acetyl-D-glucosamine(anhydrous)N-Acetylmuramic acid [extracellular space] <=> N-Acetyl-D-glucosamine(anhydrous)N-Acetylmuramic acid [periplasm] | several | - | - | -
L-arginine transport via diffusion (extracellular to periplasm) | L-Arginine [extracellular space] <=> L-Arginine [periplasm] | several | - | - | -
Arsenite transport via diffusion (extracellular to periplasm) | Arsenite [extracellular space] <=> Arsenite [periplasm] | several | - | - | -
Beta-alanine transport via diffusion (extracellular to periplasm) | Beta-Alanine [extracellular space] <=> Beta-Alanine [periplasm] | several | - | - | -
Calcium (Ca+2) transport via diffusion (extracellular to periplasm) | Calcium [extracellular space] <=> Calcium [periplasm] | several | 3.6.3.8 | - | -
Cadmium (Cd+2) transport via diffusion (extracellular to periplasm) | Cadmium [extracellular space] <=> Cadmium [periplasm] | several | - | - | -
L-Cysteinylglycine transport via diffusion (extracellular to periplasm) | Cys-Gly [extracellular space] <=> Cys-Gly [periplasm] | several | - | - | -
Cellobiose transport transport via diffusion extracellular to periplasm | Cellobiose [extracellular space] <=> Cellobiose [periplasm] | several | - | SACE_RS09405 | -
Cellobiose transport via permease | Cellobiose [periplasm] => Cellobiose [cytosol] | several | - | - | -
CMP transport via diffusion (extracellular to periplasm) | CMP [extracellular space] <=> CMP [periplasm] | several | - | - | -
L-carnitine transport via diffusion (extracellular to periplasm) | L-Carnitine [extracellular space] <=> L-Carnitine [periplasm] | several | - | - | -
Copper (Cu+2) transport via diffusion (extracellular to periplasm) | Cu2+ [extracellular space] <=> Cu2+ [periplasm] | several | - | - | -
Cytidine transport via diffusion (extracellular to periplasm) | Cytidine [extracellular space] <=> Cytidine [periplasm] | several | - | - | -
DAMP transport via diffusion (extracellular to periplasm) | DAMP [extracellular space] <=> DAMP [periplasm] | several | - | - | -
D-arabinose transport via diffusion (extracellular to periplasm) | D Arabinose [extracellular space] <=> D Arabinose [periplasm] | several | - | SACE_RS09405 | -
Decanoate transport via diffusion (extracellular to periplasm) | Decanoate (n-C10:0) [extracellular space] <=> Decanoate (n-C10:0) [periplasm] | several | - | - | -
DCMP transport via diffusion (extracellular to periplasm) | DCMP [extracellular space] <=> DCMP [periplasm] | several | - | - | -
DGMP transport via diffusion (extracellular to periplasm) | DGMP [extracellular space] <=> DGMP [periplasm] | several | - | - | -
Deoxyguanosine transport via diffusion (extracellular to periplasm) | Deoxyguanosine [extracellular space] <=> Deoxyguanosine [periplasm] | several | - | - | -
D-lactate transport via diffusion (extracellular to periplasm) | D-Lactate [extracellular space] <=> D-Lactate [periplasm] | several | - | - | -
D-serine transport via diffusion (extracellular to periplasm) | D-Serine [extracellular space] <=> D-Serine [periplasm] | several | - | - | -
DTMP transport via diffusion (extracellular to periplasm) | DTMP [extracellular space] <=> DTMP [periplasm] | several | - | - | -
Ethanolamine transport via diffusion (extracellular) | Ethanolamine [extracellular space] <=> Ethanolamine [periplasm] | several | - | - | -
Glycero-3-phosphocholine transport via diffusion (extracellular to periplasm) | Sn-Glycero-3-phosphocholine [extracellular space] <=> Sn-Glycero-3-phosphocholine [periplasm] | several | - | - | -
Glycero-3-phosphoethanolamine transport via diffusion (extracellular to periplasm) | Sn-Glycero-3-phosphoethanolamine [extracellular space] <=> Sn-Glycero-3-phosphoethanolamine [periplasm] | several | - | - | -
Glycerophoglycerol transport via diffusion (extracellular to periplasm) | Glycerophosphoglycerol [extracellular space] <=> Glycerophosphoglycerol [periplasm] | several | - | - | -
Glycero-3-phospho-1-inositol transport via diffusion (extracellular to periplasm) | Sn-Glycero-3-phospho-1-inositol [extracellular space] <=> Sn-Glycero-3-phospho-1-inositol [periplasm] | several | - | - | -
D-galactonate transport via diffusion (extracellular to periplasm) | D-Galactonate [extracellular space] <=> D-Galactonate [periplasm] | several | - | - | -
D-galactarte transport via diffusion (extracellular to periplasm) | D-Galactarate [extracellular space] <=> D-Galactarate [periplasm] | several | - | - | -
D-glucarate transport via diffusion (extracellular to periplasm) | D-Glucarate [extracellular space] <=> D-Glucarate [periplasm] | several | - | - | -
Glucose transport via diffusion (extracellular to periplasm) | D-Glucose [extracellular space] <=> D-Glucose [periplasm] | several | - | - | -
Glycine betaine transport via diffusion (extracellular to periplasm) | Glycine betaine [extracellular space] <=> Glycine betaine [periplasm] | several | - | - | -
D-glycerate transport via diffusion (extracellular to periplasm) | (R)-Glycerate [extracellular space] <=> (R)-Glycerate [periplasm] | several | - | - | -
Glycine transport via diffusion (extracellular to periplasm) | Glycine [extracellular space] <=> Glycine [periplasm] | several | - | - | -
H2O transport via diffusion (extracellular to periplasm) | H2O [extracellular space] <=> H2O [periplasm] | several | - | none (spontaneous) | -
Mercury (Hg+2) transport via diffusion (extracellular to periplasm) | Hg2+ [extracellular space] <=> Hg2+ [periplasm] | several | - | - | -
Citrate transport via diffusion extracellular to periplasm | Isocitrate [extracellular space] <=> Isocitrate [periplasm] | several | - | - | -
IMP transport via diffusion (extracellular to periplasm) | IMP [extracellular space] <=> IMP [periplasm] | several | - | - | -
L-lactate transport via diffusion (extracellular to periplasm) | L-Lactate [extracellular space] <=> L-Lactate [periplasm] | several | - | - | -
D-Malate transport via diffusion (extracellular to periplasm) | D-Malate [extracellular space] <=> D-Malate [periplasm] | several | - | - | -
Malate transport via diffusion (extracellular to periplasm) | L-Malate [extracellular space] <=> L-Malate [periplasm] | several | - | - | -
Magnesium (Mg+2) transport via diffusion (extracellular to periplasm) | Magnesium [extracellular space] <=> Magnesium [periplasm] | several | - | - | -
Ammonia transport via diffusion (extracellular to periplasm) | Ammonium [extracellular space] <=> Ammonium [periplasm] | several | - | none (spontaneous) | -
Oxaloacetate transport via diffusion extracellular to periplasm | Oxaloacetate [extracellular space] <=> Oxaloacetate [periplasm] | several | 5.3.2.2 | - | -
Octanoate transport via diffusion (extracellular to periplasm) | Octanoate (n-C8:0) [extracellular space] <=> Octanoate (n-C8:0) [periplasm] | several | - | - | -
Orotate transport via diffusion (extracellular to periplasm) | Orotate [extracellular space] <=> Orotate [periplasm] | several | - | - | -
L-phenylalanine transport via diffusion (extracellular to periplasm) | L-Phenylalanine [extracellular space] <=> L-Phenylalanine [periplasm] | several | - | - | -
L-Prolinylglycine transport via diffusion (extracellular to periplasm) | L-Prolinylglycine [extracellular space] <=> L-Prolinylglycine [periplasm] | several | - | - | -
Raffinose transport transport via diffusion extracellular to periplasm | Raffinose [extracellular space] <=> Raffinose [periplasm] | several | - | SACE_RS09405 | -
Ribose transport via diffusion (extracellular to periplasm) | D-Ribose [extracellular space] <=> D-Ribose [periplasm] | several | - | - | -
Salicin transport transport via diffusion extracellular to periplasm | Salicin [extracellular space] <=> Salicin [periplasm] | several | - | SACE_RS09405 | -
Shikimate transport via diffusion (extracellular to periplasm) | Shikimate [extracellular space] <=> Shikimate [periplasm] | several | - | - | -
D-tartrate transport via diffusion (extracellular to periplasm) | D-tartrate [extracellular space] <=> D-tartrate [periplasm] | several | - | - | -
Thymidine transport via diffusion (extracellular to periplasm) | Thymidine [extracellular space] <=> Thymidine [periplasm] | several | - | - | -
L-threonine transport via diffusion (extracellular to periplasm) | L-Threonine [extracellular space] <=> L-Threonine [periplasm] | several | - | - | -
L-tryptophan transport via diffusion (extracellular to periplasm) | L-Tryptophan [extracellular space] <=> L-Tryptophan [periplasm] | several | - | - | -
UMP transport via diffusion (extracellular to periplasm) | UMP [extracellular space] <=> UMP [periplasm] | several | - | - | -
Uracil transport via diffusion (extracellular to periplasm) | Uracil [extracellular space] <=> Uracil [periplasm] | several | - | - | -
XMP transport via diffusion (extracellular to periplasm) | Xanthosine 5'-phosphate [extracellular space] <=> Xanthosine 5'-phosphate [periplasm] | several | - | - | -